spermatogenic failure 30
Mus musculus, Rat Genome Database disease ontology annotations

A spermatogenic failure characterized by nonobstructive azoospermia or cryptozoospermia that has material basis in homozygous or compound heterozygous mutation in the TDRD9 gene on chromosome 14q32.33.

Identifier: DOID:0111913
Synonyms: SPGF30; TDRD9-RELATED CONDITION
Parent terms: is a autosomal recessive disease; is a spermatogenic failure
Evidence codes: ISO sequence orthology

Genes annotated directly (1):
- Tdrd9 (tudor domain containing 9): ISO from OMIM; ISO from ClinVar PMID:25741868
